Pathway: Fructose and mannose metabolism - Clavibacter nebraskensis
KEGG pathway cmc00051
Organism: Clavibacter nebraskensis (Prokaryotes > Bacteria > Actinomycetota > Clavibacter)
Projected from a reference pathway through KEGG orthologs, so not all of it need apply to this organism.
Class: Metabolism > Carbohydrate metabolism

[GDP-Man biosynthesis, Fru-6P => GDP-Man (module M01000, complete in this genome)]
(1) D-Fructose 6-phosphate <=> D-Mannose 6-phosphate. D-Mannose 6-phosphate <=> D-Fructose 6-phosphate (R00772, EC 5.3.1.8). Catalysed by mannose-6-phosphate isomerase: manA (CMN_00991).
(2) D-Mannose 6-phosphate <=> D-Mannose 1-phosphate (R01818, EC 5.4.2.8). Catalysed by phosphomannomutase: manB (CMN_00951), CMN_00998.
(3) D-Mannose 1-phosphate => GDP-mannose. GTP + D-Mannose 1-phosphate <=> Diphosphate + GDP-mannose (R00885, EC 2.7.7.13). Catalysed by mannose-1-phosphate guanylyltransferase: manC (CMN_00936).

[GDP-L-Fuc biosynthesis, GDP-Man => GDP-L-Fuc (module M01016, complete in this genome)]
(1) GDP-mannose => GDP-4-dehydro-6-deoxy-D-mannose. GDP-mannose <=> GDP-4-dehydro-6-deoxy-D-mannose + H2O (R00888, EC 4.2.1.47). Catalysed by GDPmannose 4,6-dehydratase: gmdA (CMN_01578).
(2) GDP-4-dehydro-6-deoxy-D-mannose => GDP-L-fucose. GDP-L-fucose + NADP+ <=> GDP-4-dehydro-6-deoxy-D-mannose + NADPH + H+ (R05692, EC 1.1.1.271). Catalysed by GDP-L-fucose synthase: fclA (CMN_01577).

[Further reactions]
- D-Fructose => D-Fructose 6-phosphate. ATP + D-Fructose <=> ADP + D-Fructose 6-phosphate (R00760, EC 2.7.1.4). Catalysed by fructokinase: CMN_02803.
- D-Fructose 6-phosphate => D-Fructose 1,6-bisphosphate. ATP + D-Fructose 6-phosphate <=> ADP + D-Fructose 1,6-bisphosphate (R00756, EC 2.7.1.11). Catalysed by ATP-dependent phosphofructokinase / diphosphate-dependent phosphofructokinase: pfkA (CMN_00565).
- D-Fructose 1,6-bisphosphate => D-Fructose 6-phosphate. D-Fructose 1,6-bisphosphate + H2O <=> D-Fructose 6-phosphate + Orthophosphate (R00762, EC 3.1.3.11). Catalysed by fructose-1,6-bisphosphatase II: glpX (CMN_02693).
- D-Fructose 6-phosphate <=> D-Fructose 1,6-bisphosphate. Diphosphate + D-Fructose 6-phosphate <=> Orthophosphate + D-Fructose 1,6-bisphosphate (R00764, EC 2.7.1.90). Catalysed by ATP-dependent phosphofructokinase / diphosphate-dependent phosphofructokinase: pfkA.
- D-Fructose 1,6-bisphosphate <=> D-Glyceraldehyde 3-phosphate. D-Fructose 1,6-bisphosphate <=> Glycerone phosphate + D-Glyceraldehyde 3-phosphate (R01068, EC 4.1.2.13). Catalysed by fructose-bisphosphate aldolase, class II: fbaA (CMN_02201).
- D-Glyceraldehyde 3-phosphate <=> Glycerone phosphate (R01015, EC 5.3.1.1). Catalysed by triosephosphate isomerase (TIM): tpiB (CMN_00741), tpiA (CMN_01722).
- D-Fructose 1-phosphate <=> Glycerone phosphate + D-Glyceraldehyde (R02568, EC 4.1.2.13). Catalysed by fructose-bisphosphate aldolase, class II: fbaA.
- D-Fructose 1-phosphate => D-Fructose 1,6-bisphosphate. ATP + D-Fructose 1-phosphate <=> ADP + D-Fructose 1,6-bisphosphate (R13203, EC 2.7.1.56). Catalysed by 1-phosphofructokinase: fruK (CMN_01481).
- D-Fructose => D-Fructose 1-phosphate. Protein N(pi)-phospho-L-histidine + D-Fructose <=> Protein histidine + D-Fructose 1-phosphate (R03232, EC 2.7.1.202). Catalysed by fructose PTS system EIIBC or EIIC component: fruA (CMN_01482).
- Fructan => D-Fructose. Fructan(n+1) + H2O <=> D-Fructose + Fructan(n) (R00879, EC 3.2.1.80). Catalysed by fructan beta-fructosidase: CMN_00372.
- alpha-D-Glucose <=> D-Fructose (R00878, EC 5.3.1.5). Catalysed by xylose isomerase: xylA (CMN_00844).
- D-Sorbitol => alpha-D-Glucose. D-Sorbitol + Oxygen <=> alpha-D-Glucose + Hydrogen peroxide (R11620, EC 1.1.3.41). Catalysed by alditol oxidase: CMN_02075.
- D-Allose 6-phosphate <=> D-Allulose 6-phosphate (R09030, EC 5.3.1.6). Catalysed by ribose 5-phosphate isomerase B: rpiB (CMN_00742), rpiA (CMN_01435).
- D-Mannitol 1-phosphate <=> D-Fructose 6-phosphate. D-Mannitol 1-phosphate + NAD+ <=> D-Fructose 6-phosphate + NADH + H+ (R00758, EC 1.1.1.17). Catalysed by mannitol-1-phosphate 5-dehydrogenase: mtlD (CMN_02545).
- D-Mannitol 1-phosphate <=> Mannitol. D-Mannitol 1-phosphate + H2O <=> Mannitol + Orthophosphate (R02167, EC 3.1.3.22). Catalysed by mannitol-1-/sugar-/sorbitol-6-phosphatase: CMN_00161.
- Mannitol => D-Mannitol 1-phosphate. Protein N(pi)-phospho-L-histidine + Mannitol <=> Protein histidine + D-Mannitol 1-phosphate (R02704, EC 2.7.1.197). Catalysed by mannitol PTS system EIIA component: CMN_01734, mtlA (CMN_02546); mannitol PTS system EIICBA or EIICB component: mtlB (CMN_02547).

[Modules complete in this genome]
- GDP-L-Fuc biosynthesis, GDP-Man => GDP-L-Fuc (M01016)
- GDP-Man biosynthesis, Fru-6P => GDP-Man (M01000)
